Organism: Mus musculus (translated from human by orthology)

Regulation collected from pathway and interaction resources:
Binding partners, no direction known: Rad18 [SPIKE; PMID 19556710]; Ubc [HINT, SPIKE; PMID 17550899, 23314748, 25872870, 28190767, 18613717]; Wrn [HPRD, Lit-BM-17, SPIKE; PMID 11301316]

Target: Wrnip1
Identifier: Q91XU0
Protein name: ATPase WRNIP1